# Tryptophan Metabolism (SMP0399077, PW409991)

Organism: Eikenella corrodens ATCC 23834
Category: Metabolite Pathway / Metabolic
Propagated by homology from SMP0000835

## Description
The biosynthesis of L-tryptophan begins with L-glutamine interacting with a chorismate through a anthranilate synthase which results in a L-glutamic acid, a pyruvic acid, a hydrogen ion and a 2-aminobenzoic acid. The aminobenzoic acid interacts with a phosphoribosyl pyrophosphate through an anthranilate synthase component II resulting in a pyrophosphate and a N-(5-phosphoribosyl)-anthranilate. The latter compound is then metabolized by an indole-3-glycerol phosphate synthase / phosphoribosylanthranilate isomerase resulting in a 1-(o-carboxyphenylamino)-1-deoxyribulose 5'-phosphate. This compound then interacts with a hydrogen ion through a indole-3-glycerol phosphate synthase / phosphoribosylanthranilate isomerase resulting in the release of carbon dioxide, a water molecule and a (1S,2R)-1-C-(indol-3-yl)glycerol 3-phosphate. The latter compound then interacts with a D-glyceraldehyde 3-phosphate and an Indole. The indole interacts with an L-serine through a tryptophan synthase, β subunit dimer resulting in a water molecule and an L-tryptophan. The metabolism of L-tryptophan starts with L-tryptophan being dehydrogenated by a tryptophanase / L-cysteine desulfhydrase resulting in the release of a hydrogen ion, an Indole and a 2-aminoacrylic acid. The latter compound is isomerized into a 2-iminopropanoate. This compound then interacts with a water molecule and a hydrogen ion spontaneously resulting in the release of an Ammonium and a pyruvic acid. The pyruvic acid then interacts with a coenzyme A through a NAD driven pyruvate dehydrogenase complex resulting in the release of a NADH, a carbon dioxide and an Acetyl-CoA

## Reactions among these elements
1. 2-Aminoacrylic acid => 2-iminopropanoate
2. 2-iminopropanoate + Water + Hydrogen Ion => Ammonium + Pyruvic acid
3. NAD + Coenzyme A + Pyruvic acid => Acetyl-CoA + Carbon dioxide + NADH
4. 2-Aminobenzoic acid + Phosphoribosyl pyrophosphate => Pyrophosphate +  N-(5-phosphoribosyl)-anthranilate; catalysed by Anthranilate phosphoribosyltransferase

## Proteins
Anthranilate synthase component 1; Anthranilate phosphoribosyltransferase; Indole-3-glycerol phosphate synthase; Tryptophan synthase alpha chain; Tryptophan synthase beta chain

## Genes in the diagram
trpD, trpC, EIKCOROL_01675

## Compounds and other labels in the diagram
(1S,2R)-1-C-(indol-3-yl)glycerol 3-phosphate; 1-(o-carboxyphenylamino)-1'-deoxyribulose 5'-phosphate; 2-Aminoacrylic acid; 2-Aminobenzoic acid; 2-iminopropanoate; Acetyl-CoA; Ammonium; Anthranilate phosphoribosyltransferase; Anthranilate synthase component 1; Carbon dioxide; Chorismate; Coenzyme A; D-Glutamine; D-Glyceraldehyde 3-phosphate; Hydrogen Ion; Indole; L-Glutamic acid; L-Glutamine; L-Serine; L-Tryptophan;  N-(5-phosphoribosyl)-anthranilate; NAD; NADH; Phosphoribosyl pyrophosphate; Protein; Pyrophosphate; Pyruvic acid; Water